# Protein homeostasis > protein quality control > Hsp60 chaperone system > chaperone (Hsp60)

Organism: Digitaria exilis
Source: MapMan bin assignment (PLAZA 5.0)

Genes assigned to this bin (10):
Dexi1A01G0000440, Dexi1B01G0000330, Dexi2B01G0011180, Dexi3A01G0027330, Dexi3B01G0028270, Dexi4B01G0001050, Dexi9A01G0000210, Dexi9A01G0021520, Dexi9B01G0000250, Dexi9B01G0020980

Identifier: 19.1.7.1
Parent bin: Protein homeostasis > protein quality control > Hsp60 chaperone system
